DUMP biosynthesis in Aliiroseovarius pelagivivens

Class: Pyrimidine metabolism. Proteins placed by automatic annotation (unreviewed entries).

Sub-pathway: dUMP from dCTP (dUTP route)
Step 2 of 2: dUTP diphosphatase (EC 3.6.1.23). Genes: dut (ALP8811_00375, A0A2R8AH92)
  dUTP + H2O = dUMP + diphosphate + H(+) [RHEA:10248]
